A KEGG organism pathway
Organism: Colletotrichum fioriniae (Eukaryotes > Fungi > Ascomycetes > Sordariomycetes)
Projected from a reference pathway through KEGG orthologs, so not all of it need apply to this organism.

Genes
- CFIO01_02489: GLE1-like protein [K18723]
- CFIO01_08906: DEAD/DEAH box helicase [K18655; EC 5.6.2.7]
- CFIO01_03613: WD domain-containing protein [K14298]
- CFIO01_03468: nucleoporin autopeptidase [K14297]
- CFIO01_11104: ran GTPase activating protein 1 [K14319]
- CFIO01_01954: SUMO-conjugating enzyme ubc9 [K10577]
- CFIO01_12384: WD domain-containing protein [K14004]
- CFIO01_01442: hypothetical protein [K14301]
- CFIO01_10583: hypothetical protein [K14300]
- CFIO01_00479: WD domain-containing protein [K14299]
- CFIO01_05565: hypothetical protein [K25129]
- CFIO01_09873: nuclear pore glycoprotein p62 [K14306]
- CFIO01_03946: nucleoporin NUP49/NSP49 [K14307]
- CFIO01_01522: nucleoporin nup44 [K14308]
- CFIO01_12774: hypothetical protein [K14310]
- CFIO01_11803: hypothetical protein [K14311]
- CFIO01_00017: non-repetitive/WGA-negative nucleoporin [K14312]
- CFIO01_07676: hypothetical protein [K14309]
- CFIO01_04554: nucleoporin protein Ndc1-Nup [K14315]
- CFIO01_04251: hypothetical protein [K18725]
- CFIO01_11430: nuclear pore complex component [K18724]
- CFIO01_09026: endoplasmic reticulum protein [K20724]
- CFIO01_00652: TPR/MLP1/MLP2-like protein [K09291]
- CFIO01_06933: hypothetical protein [K15042]
- CFIO01_10550: hypothetical protein [K14293]
- CFIO01_12217: hypothetical protein [K18752]
- CFIO01_00494: exportin 1-like protein [K15436]
- CFIO01_11511: hypothetical protein [K20221]
- CFIO01_04055: hypothetical protein [K20222]
- CFIO01_08015: importin-beta domain-containing protein [K20223]
- CFIO01_12605: importin-beta domain-containing protein [K20224]
- CFIO01_08363: importin-beta domain-containing protein [K25201]
- CFIO01_06564: hypothetical protein [K14290]
- CFIO01_10526: Cse1 [K18423]
- CFIO01_13247: exportin 1-like protein [K14288]
- CFIO01_08072: hypothetical protein [K14289]
- CFIO01_01434: GTP-binding nuclear protein GSP1/Ran [K07936]
- CFIO01_11150: translation elongation factor EF-1 [K03231]
- CFIO01_02452: hypothetical protein [K12882]
- CFIO01_03139: RNA recognition domain-containing protein [K12883]
- CFIO01_09132: NMD3 family protein [K07562]
- CFIO01_12369: RNA recognition domain-containing protein [K12876]
- CFIO01_00280: mago nashi [K12877]
- CFIO01_06494: ATP-dependent RNA helicase FAL1 [K13025; EC 5.6.2.7]
- CFIO01_10068: Sin3 associated polypeptide p18 [K14324]
- CFIO01_08897: RNA recognition domain-containing protein [K14325]
- CFIO01_08280: RNA recognition domain-containing protein [K12881]
- CFIO01_03026: RNA binding protein [K12881]
- CFIO01_04504: RNA helicase [K14326; EC 5.6.2.5, 5.6.2.3]
- CFIO01_10397: MIF4G domain-containing protein [K14327]
- CFIO01_13345: smg-4/UPF3 family protein [K14328]
- CFIO01_10753: TAP domain-containing protein [K14284]
- CFIO01_10535: nuclear transport factor 2 domain-containing protein [K14285]
- CFIO01_11474: ATP-dependent RNA helicase SUB2 [K12812; EC 5.6.2.7]
- CFIO01_01436: hypothetical protein [K13171]
- CFIO01_12619: hypothetical protein [K14294]
- CFIO01_03168: guanylate kinase [K12878]
- CFIO01_03084: THO complex subunit 2 [K12879]
- CFIO01_01374: hypothetical protein [K13174]
- CFIO01_08123: WD domain-containing protein [K12880]

This pathway is Nucleocytoplasmic transport - Colletotrichum fioriniae.
KEGG pathway cfj03013
Class: Genetic Information Processing > Translation

The exchange of molecules between the nucleus and cytoplasm is mediated through nuclear pore complexes (NPCs) embedded in the nuclear envelope. The NPC is composed of highly conserved, distinct structural modules: the inner pore ring, the cytoplasmic and nuclear rings as well as the cytoplasmic filaments and the nuclear basket. Nuclear transport receptors (e.g. importins and exportins) mediate translocation of cargos through the NPC. Cargo proteins harbouring a nuclear export signal (NES) bind to exportins and Ran-GTP to form an export complex in the nucleoplasm. Nuclear export of bulk mRNA is provided by the non-karyopherin transport proteins TAP-p15 in a Ran-GTP-independent manner. Several EJC factors are known to function in mRNA export.
